Organism: Acetobacter pasteurianus. Proteins placed by automatic annotation (unreviewed entries).

Sub-pathway: L-cysteine from L-serine
Step 1 of 2: serine O-acetyltransferase (EC 2.3.1.30). Genes: cysE (APE01nite_05960, A0A4Y3TTK2)
  L-serine + acetyl-CoA = O-acetyl-L-serine + CoA [RHEA:24560]

Pathway: L-cysteine biosynthesis (amino-acid biosynthesis) in Acetobacter pasteurianus.
